L-leucine biosynthesis in Streptomyces paradoxus

Class: Amino-acid biosynthesis. Proteins placed by automatic annotation (unreviewed entries).

Sub-pathway: L-leucine from 3-methyl-2-oxobutanoate
Step 1 of 4: 2-isopropylmalate synthase (EC 2.3.3.13). Genes: leuA (HNR57_001425, A0A7W9T917)
  3-methyl-2-oxobutanoate + acetyl-CoA + H2O = (2S)-2-isopropylmalate + CoA + H(+) [RHEA:21524]
Step 2 of 4: 3-isopropylmalate dehydratase (EC 4.2.1.33). Genes: leuD (HNR57_005983, A0A7W9TG78), leuC (HNR57_005982, A0A7W9THJ9)
  (2R,3S)-3-isopropylmalate = (2S)-2-isopropylmalate [RHEA:32287]
Step 3 of 4: 3-isopropylmalate dehydrogenase (EC 1.1.1.85). Genes: leuB (HNR57_005947, A0A7W9TFZ1)
  (2R,3S)-3-isopropylmalate + NAD(+) = 4-methyl-2-oxopentanoate + CO2 + NADH [RHEA:32271]
Step 4 of 4: branched-chain-amino-acid transaminase (EC 2.6.1.42). Genes: HNR57_005948 (A0A7W9TG25)
  L-leucine + 2-oxoglutarate = 4-methyl-2-oxopentanoate + L-glutamate [RHEA:18321]
  L-valine + 2-oxoglutarate = 3-methyl-2-oxobutanoate + L-glutamate [RHEA:24813]
  L-isoleucine + 2-oxoglutarate = (S)-3-methyl-2-oxopentanoate + L-glutamate [RHEA:24801]
Step 4 of 4: branched-chain-amino-acid transaminase (EC 2.6.1.42). Genes: HNR57_001290 (A0A7W9T8R3)
  L-valine + 2-oxoglutarate = 3-methyl-2-oxobutanoate + L-glutamate [RHEA:24813]
  L-leucine + 2-oxoglutarate = 4-methyl-2-oxopentanoate + L-glutamate [RHEA:18321]
  L-isoleucine + 2-oxoglutarate = (S)-3-methyl-2-oxopentanoate + L-glutamate [RHEA:24801]
